Organism: Rattus norvegicus (translated from human by orthology)

Regulation collected from pathway and interaction resources:
- Tgfbr1 acts on [this gene product] [HPRD, PhosphoPoint; PMID 15761153]
- Signalling regulators without a cited paper, each acts on [this gene product]: Trim24 [PhosphoPoint]
- Binding partners, no direction known: A0A8I5ZZN6 [HPRD, SPIKE; PMID 16169070]; A0A8I6AIZ9 [HPRD, SPIKE; PMID 16169070, 16713569]; A6JE40 [HPRD, SPIKE; PMID 16169070]; Brd7 [HPRD, SPIKE; PMID 16169070]; Btbd1 [IntAct, SPIKE; PMID 12878161, 17145710]; Ccdc90b [HPRD, SPIKE; PMID 16169070]; Cops6 [HINT, HPRD, IntAct, Lit-BM-17, SPIKE; PMID 19615732, 33961781, 16169070, 21145461, 26186194]; Crmp1 [HPRD, SPIKE; PMID 16169070]; Cul3 [HINT, HuRI, InnateDB, IntAct; PMID 17543862, 34591642, 21145461, 32296183]; ENSRNOG00000066746 [HPRD, SPIKE; PMID 16169070, 16713569]; Eef1a1 [HPRD, SPIKE; PMID 16169070]; Eef1a1l1 [HPRD, SPIKE; PMID 16169070]; Eef1a1l2 [HPRD, SPIKE; PMID 16169070]; Gbp2 [HPRD, SPIKE; PMID 16169070]; Gdf9 [HPRD, SPIKE; PMID 16169070]; Igsf21 [HPRD, SPIKE; PMID 16169070, 17145710]; Mir100hgl [HPRD, SPIKE; PMID 16169070, 16713569]; Ptn [HPRD, SPIKE; PMID 16169070, 16713569]; Setdb1 [HPRD, SPIKE; PMID 16169070]; Smad2 [HPRD, SPIKE; PMID 15231748]; Tle1 [HPRD, SPIKE; PMID 16169070]; Top1 [HINT, HPRD, Lit-BM-17; PMID 11818025, 21092135]; Tp53 [HPRD, Lit-BM-17, SPIKE; PMID 16169070, 16713569]; Trim5 [HPRD, SPIKE; PMID 12878161, 17145710]; Unc119 [HPRD, SPIKE; PMID 16169070]

Target: Btbd2
Identifier: F1M311